Pathway: Novobiocin biosynthesis - Alteromonas mediterranea U8
KEGG pathway amao00401
Organism: Alteromonas mediterranea U8 (Prokaryotes > Bacteria > other Gammaproteobacteria > Alteromonas)
The steps and any description are KEGG's general ones. This genome's genes are matched to them by orthology.
Class: Metabolism > Biosynthesis of other secondary metabolites

[Reactions]
* L-Tyrosine <=> 3-(4-Hydroxyphenyl)pyruvate. L-Tyrosine + 2-Oxoglutarate <=> 3-(4-Hydroxyphenyl)pyruvate + L-Glutamate (R00734, EC 2.6.1.1, 2.6.1.9). Catalysed by aspartate aminotransferase: I634_11020; histidinol-phosphate aminotransferase: I634_11425, I634_12540, I634_16145.
* Prephenate => 3-(4-Hydroxyphenyl)pyruvate. Prephenate + NAD+ <=> 3-(4-Hydroxyphenyl)pyruvate + CO2 + NADH + H+ (R01728, EC 1.3.1.12). Catalysed by chorismate mutase / prephenate dehydrogenase: tyrA (I634_06510).
